One subsystem of EMBL GEMs Helicobacter cetorum MIT 99 5656, a genome-scale metabolic model of Helicobacter cetorum MIT 99 5656: 5 reactions and 4 genes.
The model file names no subsystems; reactions are grouped by the subsystem or pathway that their identifiers have in BiGG, VMH, KEGG or MetaCyc, so a group may be only a fragment of its pathway.

reaction | equation | compartment | EC | gene rule | PMID
Cysteine synthase  Thiosulfate | O-Acetyl-L-serine + Reduced thioredoxin + Thiosulfate ⇌ Acetate + L-Cysteine + H+ + Sulfite + Oxidized thioredoxin | cytosol | 2.5.1.47, 2.5.1.49, 4.2.99.8 | - | -
Cysteine desulfurase | L-Cysteine → L-Alanine + Sulfur | cytosol | - | WP_014660101.1 | -
Alanyl aminopeptidase (cys-gly) | Cys-Gly + H2O → L-Cysteine + Glycine | cytosol | 3.4.13.18 | WP_014658841.1 or WP_014660101.1 | -
Sulfate adenyltransferase | ATP + GTP + H2O + Sulfate → Adenosine 5'-phosphosulfate + GDP + Phosphate + Diphosphate | cytosol | 2.7.7.4 | WP_014659111.1 | -
O-acetyl-L-serine sulfhydrylase | O-Acetyl-L-serine + Thiosulfate → Acetate + S-Sulfo-L-cysteine | cytosol | 2.5.1.47 | WP_014658700.1 | -

Genes: WP_014658841.1, WP_014660101.1, WP_014659111.1, WP_014658700.1

Subsystem: Cysteine Metabolism